Fatty acid beta-oxidation in Ciona savignyi

Class: Lipid metabolism. Proteins placed by automatic annotation (unreviewed entries).

Member: enoyl-CoA hydratase (EC 4.2.1.17); long-chain-3-hydroxyacyl-CoA dehydrogenase (EC 1.1.1.211). Genes: ENSCSAVG00000008634.1 (H2ZB00)
  a (3S)-3-hydroxyacyl-CoA = a (2E)-enoyl-CoA + H2O [RHEA:16105]
  a 4-saturated-(3S)-3-hydroxyacyl-CoA = a (3E)-enoyl-CoA + H2O [RHEA:20724]
  (3S)-hydroxyhexadecanoyl-CoA + NAD(+) = 3-oxohexadecanoyl-CoA + NADH + H(+) [RHEA:31159]
  (3S)-hydroxydecanoyl-CoA + NAD(+) = 3-oxodecanoyl-CoA + NADH + H(+) [RHEA:31187]
  (3S)-hydroxyhexadecanoyl-CoA = (2E)-hexadecenoyl-CoA + H2O [RHEA:31163]
  (3S)-hydroxyoctanoyl-CoA + NAD(+) = 3-oxooctanoyl-CoA + NADH + H(+) [RHEA:31195]
  (3S)-hydroxytetradecanoyl-CoA + NAD(+) = 3-oxotetradecanoyl-CoA + NADH + H(+) [RHEA:31167]
  (3S)-3-hydroxydodecanoyl-CoA = (2E)-dodecenoyl-CoA + H2O [RHEA:31075]
  (3S)-3-hydroxydodecanoyl-CoA + NAD(+) = 3-oxododecanoyl-CoA + NADH + H(+) [RHEA:31179]
  (3S)-hydroxyoctanoyl-CoA = (2E)-octenoyl-CoA + H2O [RHEA:31199]
  1'-[1,2-di-(9Z,12Z-octadecadienoyl)-sn-glycero-3-phospho]-3'-[1-(9Z,12Z-octadecadienoyl)-sn-glycero-3-phospho]-glycerol + (9Z)-octadecenoyl-CoA = 1'-[1,2-di-(9Z,12Z-octadecadienoyl)-sn-glycero-3-phospho]-3'-[1-(9Z,12Z-octadecadienoyl)-2-(9Z-octadecenoyl)-sn-glycero-3-phospho]-glycerol + CoA [RHEA:43676]
  a long-chain (3S)-3-hydroxy fatty acyl-CoA + NAD(+) = a long-chain 3-oxo-fatty acyl-CoA + NADH + H(+) [RHEA:52656]
  1'-[1,2-di-(9Z,12Z-octadecadienoyl)-sn-glycero-3-phospho]-3'-[1-(9Z,12Z-octadecadienoyl)-sn-glycero-3-phospho]-glycerol + (9Z,12Z)-octadecadienoyl-CoA = 1',3'-bis-[1,2-di-(9Z,12Z-octadecadienoyl)-sn-glycero-3-phospho]-glycerol + CoA [RHEA:43672]
  1'-[1,2-di-(9Z,12Z-octadecadienoyl)-sn-glycero-3-phospho]-3'-[1-(9Z,12Z-octadecadienoyl)-sn-glycero-3-phospho]-glycerol + hexadecanoyl-CoA = 1'-[1,2-di-(9Z,12Z-octadecadienoyl)-sn-glycero-3-phospho]-3'-[1-(9Z,12Z-octadecadienoyl)-2-hexadecanoyl-sn-glycero-3-phospho]-glycerol + CoA [RHEA:43680]
Member: enoyl-CoA hydratase (EC 4.2.1.17); long-chain-3-hydroxyacyl-CoA dehydrogenase (EC 1.1.1.211). Genes: ENSCSAVG00000008634.1 (H2ZB02)
  a (3S)-3-hydroxyacyl-CoA = a (2E)-enoyl-CoA + H2O [RHEA:16105]
  a 4-saturated-(3S)-3-hydroxyacyl-CoA = a (3E)-enoyl-CoA + H2O [RHEA:20724]
  (3S)-hydroxyhexadecanoyl-CoA + NAD(+) = 3-oxohexadecanoyl-CoA + NADH + H(+) [RHEA:31159]
  (3S)-hydroxydecanoyl-CoA + NAD(+) = 3-oxodecanoyl-CoA + NADH + H(+) [RHEA:31187]
  (3S)-hydroxyoctanoyl-CoA + NAD(+) = 3-oxooctanoyl-CoA + NADH + H(+) [RHEA:31195]
  (3S)-hydroxyhexadecanoyl-CoA = (2E)-hexadecenoyl-CoA + H2O [RHEA:31163]
  (3S)-3-hydroxydodecanoyl-CoA + NAD(+) = 3-oxododecanoyl-CoA + NADH + H(+) [RHEA:31179]
  (3S)-3-hydroxydodecanoyl-CoA = (2E)-dodecenoyl-CoA + H2O [RHEA:31075]
  (3S)-hydroxytetradecanoyl-CoA + NAD(+) = 3-oxotetradecanoyl-CoA + NADH + H(+) [RHEA:31167]
  (3S)-hydroxyoctanoyl-CoA = (2E)-octenoyl-CoA + H2O [RHEA:31199]
  1'-[1,2-di-(9Z,12Z-octadecadienoyl)-sn-glycero-3-phospho]-3'-[1-(9Z,12Z-octadecadienoyl)-sn-glycero-3-phospho]-glycerol + (9Z,12Z)-octadecadienoyl-CoA = 1',3'-bis-[1,2-di-(9Z,12Z-octadecadienoyl)-sn-glycero-3-phospho]-glycerol + CoA [RHEA:43672]
  a long-chain (3S)-3-hydroxy fatty acyl-CoA + NAD(+) = a long-chain 3-oxo-fatty acyl-CoA + NADH + H(+) [RHEA:52656]
  1'-[1,2-di-(9Z,12Z-octadecadienoyl)-sn-glycero-3-phospho]-3'-[1-(9Z,12Z-octadecadienoyl)-sn-glycero-3-phospho]-glycerol + (9Z)-octadecenoyl-CoA = 1'-[1,2-di-(9Z,12Z-octadecadienoyl)-sn-glycero-3-phospho]-3'-[1-(9Z,12Z-octadecadienoyl)-2-(9Z-octadecenoyl)-sn-glycero-3-phospho]-glycerol + CoA [RHEA:43676]
  1'-[1,2-di-(9Z,12Z-octadecadienoyl)-sn-glycero-3-phospho]-3'-[1-(9Z,12Z-octadecadienoyl)-sn-glycero-3-phospho]-glycerol + hexadecanoyl-CoA = 1'-[1,2-di-(9Z,12Z-octadecadienoyl)-sn-glycero-3-phospho]-3'-[1-(9Z,12Z-octadecadienoyl)-2-hexadecanoyl-sn-glycero-3-phospho]-glycerol + CoA [RHEA:43680]
Member: enoyl-CoA hydratase (EC 4.2.1.17); long-chain-3-hydroxyacyl-CoA dehydrogenase (EC 1.1.1.211). Genes: ENSCSAVG00000008634.1 (H2ZAZ9)
  a (3S)-3-hydroxyacyl-CoA = a (2E)-enoyl-CoA + H2O [RHEA:16105]
  a 4-saturated-(3S)-3-hydroxyacyl-CoA = a (3E)-enoyl-CoA + H2O [RHEA:20724]
  (3S)-hydroxyhexadecanoyl-CoA + NAD(+) = 3-oxohexadecanoyl-CoA + NADH + H(+) [RHEA:31159]
  (3S)-hydroxydecanoyl-CoA + NAD(+) = 3-oxodecanoyl-CoA + NADH + H(+) [RHEA:31187]
  (3S)-hydroxyoctanoyl-CoA + NAD(+) = 3-oxooctanoyl-CoA + NADH + H(+) [RHEA:31195]
  (3S)-hydroxyhexadecanoyl-CoA = (2E)-hexadecenoyl-CoA + H2O [RHEA:31163]
  (3S)-3-hydroxydodecanoyl-CoA + NAD(+) = 3-oxododecanoyl-CoA + NADH + H(+) [RHEA:31179]
  (3S)-hydroxytetradecanoyl-CoA + NAD(+) = 3-oxotetradecanoyl-CoA + NADH + H(+) [RHEA:31167]
  (3S)-3-hydroxydodecanoyl-CoA = (2E)-dodecenoyl-CoA + H2O [RHEA:31075]
  (3S)-hydroxyoctanoyl-CoA = (2E)-octenoyl-CoA + H2O [RHEA:31199]
  a long-chain (3S)-3-hydroxy fatty acyl-CoA + NAD(+) = a long-chain 3-oxo-fatty acyl-CoA + NADH + H(+) [RHEA:52656]
  1'-[1,2-di-(9Z,12Z-octadecadienoyl)-sn-glycero-3-phospho]-3'-[1-(9Z,12Z-octadecadienoyl)-sn-glycero-3-phospho]-glycerol + (9Z,12Z)-octadecadienoyl-CoA = 1',3'-bis-[1,2-di-(9Z,12Z-octadecadienoyl)-sn-glycero-3-phospho]-glycerol + CoA [RHEA:43672]
  1'-[1,2-di-(9Z,12Z-octadecadienoyl)-sn-glycero-3-phospho]-3'-[1-(9Z,12Z-octadecadienoyl)-sn-glycero-3-phospho]-glycerol + (9Z)-octadecenoyl-CoA = 1'-[1,2-di-(9Z,12Z-octadecadienoyl)-sn-glycero-3-phospho]-3'-[1-(9Z,12Z-octadecadienoyl)-2-(9Z-octadecenoyl)-sn-glycero-3-phospho]-glycerol + CoA [RHEA:43676]
  1'-[1,2-di-(9Z,12Z-octadecadienoyl)-sn-glycero-3-phospho]-3'-[1-(9Z,12Z-octadecadienoyl)-sn-glycero-3-phospho]-glycerol + hexadecanoyl-CoA = 1'-[1,2-di-(9Z,12Z-octadecadienoyl)-sn-glycero-3-phospho]-3'-[1-(9Z,12Z-octadecadienoyl)-2-hexadecanoyl-sn-glycero-3-phospho]-glycerol + CoA [RHEA:43680]
Member: 3-hydroxyacyl-CoA dehydrogenase (EC 1.1.1.35); enoyl-CoA hydratase (EC 4.2.1.17); Delta(3)-Delta(2)-enoyl-CoA isomerase (EC 5.3.3.8). Genes: ENSCSAVG00000000659.1 (H2Y777)
  a (3S)-3-hydroxyacyl-CoA + NAD(+) = a 3-oxoacyl-CoA + NADH + H(+) [RHEA:22432]
  a 4-saturated-(3S)-3-hydroxyacyl-CoA = a (3E)-enoyl-CoA + H2O [RHEA:20724]
  a (3E)-enoyl-CoA = a 4-saturated (2E)-enoyl-CoA [RHEA:45228]
  a (3Z)-enoyl-CoA = a 4-saturated (2E)-enoyl-CoA [RHEA:45900]
  (3S)-hydroxyhexadecanoyl-CoA + NAD(+) = 3-oxohexadecanoyl-CoA + NADH + H(+) [RHEA:31159]
  (3S)-hydroxyhexanoyl-CoA = (2E)-hexenoyl-CoA + H2O [RHEA:30547]
  (3S)-hydroxydecanoyl-CoA = (2E)-decenoyl-CoA + H2O [RHEA:31191]
  (3S)-hydroxydecanoyl-CoA + NAD(+) = 3-oxodecanoyl-CoA + NADH + H(+) [RHEA:31187]
  (3E)-decenoyl-CoA = (2E)-decenoyl-CoA [RHEA:45752]
  (3E)-hexenoyl-CoA = (2E)-hexenoyl-CoA [RHEA:45736]
  (3S)-hydroxyhexadecanoyl-CoA = (2E)-hexadecenoyl-CoA + H2O [RHEA:31163]
  (3E,5Z)-octadienoyl-CoA = (2E,5Z)-octadienoyl-CoA [RHEA:49932]
  (3E,5Z)-tetradecadienoyl-CoA = (2E,5Z)-tetradecadienoyl-CoA [RHEA:47464]
  (3Z)-hexenoyl-CoA = (2E)-hexenoyl-CoA [RHEA:45748]
  (3S)-hydroxyhexadecanedioyl-CoA + NAD(+) = 3-oxohexadecanedioyl-CoA + NADH + H(+) [RHEA:40267]
  (2S,3S)-3-hydroxy-2-methylbutanoyl-CoA = (2E)-2-methylbut-2-enoyl-CoA + H2O [RHEA:31119]
  (2E)-hexadecenedioyl-CoA + H2O = (3S)-hydroxyhexadecanedioyl-CoA [RHEA:40259]
Member. Genes: ENSCSAVG00000008634.1 (H2ZB01)
  (3S)-hydroxyhexadecanoyl-CoA + NAD(+) = 3-oxohexadecanoyl-CoA + NADH + H(+) [RHEA:31159]
  (3S)-hydroxydecanoyl-CoA + NAD(+) = 3-oxodecanoyl-CoA + NADH + H(+) [RHEA:31187]
  (3S)-hydroxyhexadecanoyl-CoA = (2E)-hexadecenoyl-CoA + H2O [RHEA:31163]
Member. Genes: ENSCSAVG00000009495.1 (H2ZEW9)
  4,8-dimethylnonanoyl-CoA + (R)-carnitine = O-4,8-dimethylnonanoyl-(R)-carnitine + CoA [RHEA:44860]
Other members. Genes: ENSCSAVG00000001479.1 (H2YB03), ENSCSAVG00000005117.1 (H2YTE3), ENSCSAVG00000007655.1 (H2Z615)
